ABA biosynthesis and mediated signaling

Organism: Vigna unguiculata
Source: Plant Reactome R-VUN-3899368

Inferred computationally, by protein orthology, from the curated rice pathway; names of forms and residue numbers follow that pathway's proteins.

Part of: Hormone signaling, transport, and metabolism
Child pathways:
- Abscisic acid biosynthesis
- Abscisic acid (ABA) mediated signaling

Genes (sub-pathways included) (19): Vigun01g034400.v1.2, Vigun01g034500.v1.2, Vigun01g052600.v1.2, Vigun01g220700.v1.2, Vigun02g012700.v1.2, Vigun02g140800.v1.2, Vigun03g183800.v1.2, Vigun03g273900.v1.2, Vigun03g394500.v1.2, Vigun06g177400.v1.2, Vigun07g142600.v1.2, Vigun08g048900.v1.2, Vigun08g151200.v1.2, Vigun08g176400.v1.2, Vigun08g176500.v1.2, Vigun08g224400.v1.2, Vigun09g035500.v1.2, Vigun09g223200.v1.2, Vigun11g033600.v1.2